AGORA2 Bacillus testis DSM 101190: Reactions with no subsystem
Organism: Bacillus testis DSM 101190
12 reactions and 35 genes.

1. ATP synthase (four protons for one ATP), EC 3.6.3.14
   ADP [cytosol] + 4 proton [extracellular space] + hydrogenphosphate [cytosol] <-> ATP [cytosol] + Water [cytosol] + 3 proton [cytosol]
   Genes: (BN1765_RS18985 and BN1765_RS18965 and BN1765_RS18980 and BN1765_RS18970 and BN1765_RS19005 and BN1765_RS18975) or BN1765_RS18990 or BN1765_RS19000 or BN1765_RS18995

2. hydrogenase (ubiquinone-8: 2 protons), EC 1.12.99.6
   Hydrogen [cytosol] + 2 proton [cytosol] + Ubiquinone-8 [cytosol] -> 2 proton [extracellular space] + Ubiquinol-8 [cytosol]
   Genes: BN1765_RS10735
   MetaNetX MNXR69266

3. NADH dehydrogenase (menaquinone-8 & 0 protons), EC 1.6.5.3
   proton + Menaquinone 8 + Nicotinamide adenine dinucleotide - reduced -> Menaquinol 8 + Nicotinamide adenine dinucleotide  (cytosol)
   Genes: BN1765_RS17070 or BN1765_RS06860 or BN1765_RS17700 or BN1765_RS17545 or BN1765_RS17035
   MetaNetX MNXR83428

4. NADH dehydrogenase (ubiquinone-8 ), EC 1.6.5.3
   proton + Nicotinamide adenine dinucleotide - reduced + Ubiquinone-8 -> Nicotinamide adenine dinucleotide + Ubiquinol-8  (cytosol)
   Genes: (BN1765_RS06860 or BN1765_RS17070 or BN1765_RS17700 or BN1765_RS17545 or BN1765_RS17035) or BN1765_RS09815
   MetaNetX MNXR83430

5. NADH dehydrogenase (ubiquinone-8 & 3.5 protons), EC 1.6.5.3
   4.5 proton [cytosol] + Nicotinamide adenine dinucleotide - reduced [cytosol] + Ubiquinone-8 [cytosol] -> 3.5 proton [extracellular space] + Nicotinamide adenine dinucleotide [cytosol] + Ubiquinol-8 [cytosol]
   Genes: BN1765_RS18960 and BN1765_RS18950 and BN1765_RS18930 and BN1765_RS18915 and BN1765_RS18955 and BN1765_RS18920 and BN1765_RS18925 and BN1765_RS18940 and BN1765_RS18935 and BN1765_RS18910 and BN1765_RS18945
   MetaNetX MNXR83431

6. NADH dehydrogenase (demethylmenaquinone-8 & 0 protons), EC 1.6.5.3
   2-Demethylmenaquinone 8 + proton + Nicotinamide adenine dinucleotide - reduced -> 2-Demethylmenaquinol 8 + Nicotinamide adenine dinucleotide  (cytosol)
   Genes: BN1765_RS17035 or BN1765_RS17545 or BN1765_RS17700 or BN1765_RS17070 or BN1765_RS06860
   MetaNetX MNXR26765

7. polyphosphate kinase
   ATP + Diphosphate -> ADP + triphosphate(5-)  (cytosol)
   Genes: BN1765_RS07235

8. polyphosphate kinase
   ATP + hydrogenphosphate <-> ADP + Diphosphate  (cytosol)
   Genes: BN1765_RS07235

9. bio1
   0.0071953 10-Formyltetrahydrofolate + 0.0071953 2-Demethylmenaquinone 8 + 0.0071953 5-Methyltetrahydrofolate + 0.0071953 acyl carrier protein + 0.0030956 Peptidoglycan polymer (n subunits) + 0.0071953 Adenosylcobalamin + 0.26756 L-alanine + 0.0071953 S-Adenosyl-L-methionine + 0.1934 L-arginine + 0.14833 L-asparagine + 0.14833 L-aspartate + 41.2914 ATP + 0.0071953 Biotin + 0.0071953 calcium(2+) + 0.0071953 Chloride + 0.025117 cardiolipin (tetraoctadecanoyl, n-C18:0) + 0.0071953 Coenzyme A + 0.0071953 Co2+ + 0.026124 CTP + 0.0071953 Cu2+ + 0.056954 L-cysteine + 0.015319 dATP + 0.011556 dCTP + 0.011556 dGTP + DNA replication + 0.015319 dTTP + 0.0071953 Flavin adenine dinucleotide oxidized + 0.0071953 Fe2+ + 0.0071953 Fe3+ + 0.0071953 FMN + 0.261 L-glutamine + 0.261 L-glutamate + 0.40933 Glycine + 0.0030956 glycerol teichoic acid (n=45), linked, unsubstituted + 0.0030956 glycerol teichoic acid (n=45), linked, D-ala substituted + 0.0030956 glycerol teichoic acid (n=45), linked, glucose substituted + 0.0071953 Reduced glutathione + 0.042403 GTP + 41.257 proton + 0.081948 L-histidine + 0.27043 L-isoleucine + 0.0071953 potassium + 0.34746 L-leucine + 0.3237 L-lysine + 0.1135 L-methionine + 0.0071953 magnesium + 0.0071953 Mn2+ + 0.0071953 Menaquinone 8 + 0.0071953 Nicotinamide adenine dinucleotide + 0.0071953 Nicotinamide adenine dinucleotide phosphate + 0.025117 phosphatidylethanolamine (dioctadecanoyl, n-C18:0) + 0.025117 Phosphatidylglycerol (dioctadecanoyl, n-C18:0) + 0.17619 L-phenylalanine + 0.0071953 Protoheme + 0.16103 L-proline + Protein biosynthesis + 0.0071953 Putrescine + 0.0071953 Pyridoxal 5-phosphate + 0.0071953 Ubiquinone-8 + 0.0071953 Riboflavin + RNA transcription + 0.21675 L-serine + 0.0071953 Siroheme + 0.0071953 sulfate + 0.0071953 Spermidine + 0.0030956 Stearoyllipoteichoic acid (n=24), linked, unsubstituted + 0.0030956 Stearoyllipoteichoic acid (n=24), linked, N-acetyl-D-glucosamine + 0.0030956 Stearoyllipoteichoic acid (n=24), linked, D-alanine substituted + 0.0030956 Stearoyllipoteichoic acid (n=24), linked, glucose substituted + 0.0030956 minor teichoic acid (acetylgalactosamine glucose phosphate, n=30) + 0.0071953 5,6,7,8-Tetrahydrofolate + 0.0071953 Thiamine diphosphate + 0.18684 L-threonine + 0.054496 L-tryptophan + 0.11104 L-tyrosine + 0.0071953 UDP-N-acetyl-alpha-D-glucosamine(2-) + 0.0030956 Undecaprenyl diphosphate + 0.028225 UTP + 0.30772 L-valine + 0.0071953 Zinc -> 0.012382 Peptidoglycan polymer (n-1 subunits) + 41.257 ADP + 0.0071953 apoprotein + Produced biomass + 0.0071953 Cobinamide + 0.0071953 5,6-Dimethylbenzimidazole + 45.354 Water + 41.2498 hydrogenphosphate + 0.1849 Diphosphate  (cytosol)

10. cytochrome-c oxidase (2 protons), EC 1.9.3.1
   2 Ferrocytochrome C + 2 proton + 0.5 O2 -> 2 Ferricytochrome c + Water  (cytosol)
   Genes: BN1765_RS08180 or BN1765_RS08185 or BN1765_RS08195 or BN1765_RS08190
   MetaNetX MNXR68605

11. Cytochrome-c reductase (menaquinol 7: 3 protons), EC 1.10.2.2
   2 Ferricytochrome c [cytosol] + proton [cytosol] + Menaquinol 7 [cytosol] <-> 2 Ferrocytochrome C [cytosol] + 3 proton [extracellular space] + Menaquinone 7 [cytosol]
   Genes: BN1765_RS12315 and BN1765_RS12310 and BN1765_RS12320
   MetaNetX MNXR94321

12. cytochrome-c oxidase (H+/e- = 2), EC 1.9.3.1
   2 Ferrocytochrome C [cytosol] + 6 proton [cytosol] + 0.5 O2 [cytosol] -> 2 Ferricytochrome c [cytosol] + Water [cytosol] + 4 proton [extracellular space]
   Genes: BN1765_RS08185 and BN1765_RS08190 and BN1765_RS08180
   MetaNetX MNXR80471

Genes: BN1765_RS18985, BN1765_RS18965, BN1765_RS18980, BN1765_RS18970, BN1765_RS19005, BN1765_RS18975, BN1765_RS18990, BN1765_RS19000, BN1765_RS18995, BN1765_RS08180, BN1765_RS08185, BN1765_RS08195, BN1765_RS08190, BN1765_RS12315, BN1765_RS12310, BN1765_RS12320, BN1765_RS10735, BN1765_RS17070, BN1765_RS06860, BN1765_RS17700, BN1765_RS17545, BN1765_RS17035, BN1765_RS09815, BN1765_RS18960, BN1765_RS18950, BN1765_RS18930, BN1765_RS18915, BN1765_RS18955, BN1765_RS18920, BN1765_RS18925, BN1765_RS18940, BN1765_RS18935, BN1765_RS18910, BN1765_RS18945, BN1765_RS07235